Organism: Shigella dysenteriae Sd197. Proteins placed by automatic annotation (unreviewed entries).

Sub-pathway: 3-deoxy-D-manno-octulosonate from D-ribulose 5-phosphate
Step 3 of 3: 3-deoxy-manno-octulosonate-8-phosphatase (EC 3.1.3.45). Genes: yrbI (SDY_3379, Q32BD5)
  3-deoxy-alpha-D-manno-2-octulosonate-8-phosphate + H2O = 3-deoxy-alpha-D-manno-oct-2-ulosonate + phosphate [RHEA:11500]

Pathway: 3-deoxy-D-manno-octulosonate biosynthesis (carbohydrate biosynthesis) in Shigella dysenteriae Sd197.
